Pathway: Fructose and mannose metabolism - Terrilactibacillus sp. S3-3
KEGG pathway tei00051
Organism: Terrilactibacillus sp. S3-3 (Prokaryotes > Bacteria > Bacilli > Terrilactibacillus)
The steps and any description are KEGG's general ones. This genome's genes are matched to them by orthology.
Only part of this genome's gene assignments is listed here.
Class: Metabolism > Carbohydrate metabolism

GDP-D-Rha biosynthesis, GDP-Man => GDP-D-Rha (module M01018, partly present)
Step 1: GDP-mannose => GDP-4-dehydro-6-deoxy-D-mannose. Reaction R00888.
Step 2: GDP-4-dehydro-6-deoxy-D-mannose <=> GDP-6-deoxy-D-mannose. GDP-6-deoxy-D-mannose + NAD+ <=> GDP-4-dehydro-6-deoxy-D-mannose + NADH + H+ (R03397, EC 1.1.1.281). Catalysed by GDP-4-dehydro-6-deoxy-D-mannose reductase: QS257_18565, QS257_18570. Alternatively: GDP-6-deoxy-D-mannose + NADP+ <=> GDP-4-dehydro-6-deoxy-D-mannose + NADPH + H+ (R03399, EC 1.1.1.281). Catalysed by GDP-4-dehydro-6-deoxy-D-mannose reductase: QS257_18565, QS257_18570.

Further reactions
  D-Fructose 6-phosphate <=> D-Mannose 6-phosphate. D-Mannose 6-phosphate <=> D-Fructose 6-phosphate (R00772, EC 5.3.1.8). Catalysed by mannose-6-phosphate isomerase: manA (QS257_17375).
  D-Fructose => D-Fructose 6-phosphate. ATP + D-Fructose <=> ADP + D-Fructose 6-phosphate (R00760, EC 2.7.1.4). Catalysed by fructokinase: QS257_17470.
  D-Fructose 1,6-bisphosphate => D-Fructose 6-phosphate. D-Fructose 1,6-bisphosphate + H2O <=> D-Fructose 6-phosphate + Orthophosphate (R00762, EC 3.1.3.11). Catalysed by fructose-1,6-bisphosphatase II: glpX (QS257_19235).
  D-Glyceraldehyde 3-phosphate <=> Glycerone phosphate (R01015, EC 5.3.1.1). Catalysed by triosephosphate isomerase (TIM): tpiA (QS257_16470).
  D-Fructose 1-phosphate => D-Fructose 1,6-bisphosphate. ATP + D-Fructose 1-phosphate <=> ADP + D-Fructose 1,6-bisphosphate (R13203, EC 2.7.1.56). Catalysed by 1-phosphofructokinase: QS257_20185.
  D-Mannose => D-Mannose 6-phosphate. Protein N(pi)-phospho-L-histidine + D-Mannose <=> Protein histidine + D-Mannose 6-phosphate (R02630, EC 2.7.1.191). Catalysed by mannose PTS system EIIA component: QS257_06600.
  1,4-beta-D-Mannan => D-Mannose. 1,4-beta-D-Mannan + (n-1) H2O <=> n D-Mannose (R01332, EC 3.2.1.78). Catalysed by mannan endo-1,4-beta-mannosidase: QS257_18625.
